16bestgem Fucus serratus MALE: 3-phosphoinositide biosynthesis
Organism: Fucus serratus
5 reactions and 45 genes.

1. 2.7.8.11-RXN
   a CDP-diacylglycerol + myo-inositol -> a 1-phosphatidyl-1D-myo-inositol + CMP + H+  (cytosol)
   Genes: (F_serratus_M_contig355_11377_1) or (F_serratus_M_contig1866_5313_1) or (F_serratus_M_contig1866_5313_1 and F_serratus_M_contig355_11377_1)

2. 1-phosphatidylinositol 3-kinase (1-PHOSPHATIDYLINOSITOL-3-KINASE-RXN)
   a 1-phosphatidyl-1D-myo-inositol + ATP -> a 1-phosphatidyl-1D-myo-inositol 3-phosphate + ADP + H+  (cytosol)
   Genes: (F_serratus_M_contig634_17242_1) or (F_serratus_M_contig812_19521_1 and F_serratus_M_contig1132_1175_1) or (F_serratus_M_contig557_15846_1) or (F_serratus_M_contig902_20429_1) or (F_serratus_M_contig1132_1175_1) or (F_serratus_M_contig812_19521_1) or (F_serratus_M_contig111_1038_1)

3. 1-phosphatidylinositol-3-phosphate 5-kinase (2.7.1.150-RXN)
   a 1-phosphatidyl-1D-myo-inositol 3-phosphate + ATP -> 1-phosphatidyl-1D-myo-inositol 3,5-bisphosphate + ADP + H+  (cytosol)
   Genes: (F_serratus_M_contig42_12966_1 and F_serratus_M_contig311_10082_1) or (F_serratus_M_contig662_17611_1) or (F_serratus_M_contig2381_7567_1) or (F_serratus_M_contig773_18994_1)

4. 1-phosphatidylinositol 4-kinase (1-PHOSPHATIDYLINOSITOL-KINASE-RXN)
   a 1-phosphatidyl-1D-myo-inositol + ATP -> ADP + H+ + a 1-phosphatidyl-1D-myo-inositol 4-phosphate  (cytosol)
   Genes: (F_serratus_M_contig1037_388_1) or (F_serratus_M_contig76_18859_1 and F_serratus_M_contig1487_3336_1) or (F_serratus_M_contig11_913_1) or (F_serratus_M_contig3273_10525_1) or (F_serratus_M_contig186_5290_1) or (F_serratus_M_contig221_6884_1) or (F_serratus_M_contig4256_13079_1) or (F_serratus_M_contig76_18855_1) or (F_serratus_M_contig1487_3336_1) or (F_serratus_M_contig76_18859_1) or (F_serratus_M_contig1043_444_1) or (F_serratus_M_contig11_909_1)

5. 1-phosphatidylinositol-4-phosphate 5-kinase (2.7.1.68-RXN)
   a 1-phosphatidyl-1D-myo-inositol 4-phosphate + ATP -> a 1-phosphatidyl-1D-myo-inositol 4,5-bisphosphate + ADP + H+  (cytosol)
   Genes: (F_serratus_M_contig195_5693_1) or (F_serratus_M_contig871_20079_1) or (F_serratus_M_contig2835_9133_1 and F_serratus_M_contig3073_9927_1) or (F_serratus_M_contig968_20996_1 and F_serratus_M_contig341_10948_1 and F_serratus_M_contig373_11817_1 and F_serratus_M_contig36_11508_1 and F_serratus_M_contig373_11816_1) or (F_serratus_M_contig373_11817_1) or (F_serratus_M_contig36_11508_1) or (F_serratus_M_contig341_10948_1) or (F_serratus_M_contig968_20996_1) or (F_serratus_M_contig358_11442_1) or (F_serratus_M_contig4386_13417_1) or (F_serratus_M_contig373_11816_1) or (F_serratus_M_contig656_17524_1) or (F_serratus_M_contig1654_4297_1) or (F_serratus_M_contig864_20020_1 and F_serratus_M_contig4857_14484_1 and F_serratus_M_contig6552_17519_1 and F_serratus_M_contig7144_18359_1 and F_serratus_M_contig5143_15091_1) or (F_serratus_M_contig571_16101_1) or (F_serratus_M_contig280_8993_1) or (F_serratus_M_contig15_3433_1) or (F_serratus_M_contig36_11508_1 and F_serratus_M_contig341_10948_1)

Genes: F_serratus_M_contig634_17242_1, F_serratus_M_contig812_19521_1, F_serratus_M_contig1132_1175_1, F_serratus_M_contig557_15846_1, F_serratus_M_contig902_20429_1, F_serratus_M_contig111_1038_1, F_serratus_M_contig1037_388_1, F_serratus_M_contig76_18859_1, F_serratus_M_contig1487_3336_1, F_serratus_M_contig11_913_1, F_serratus_M_contig3273_10525_1, F_serratus_M_contig186_5290_1, F_serratus_M_contig221_6884_1, F_serratus_M_contig4256_13079_1, F_serratus_M_contig76_18855_1, F_serratus_M_contig1043_444_1, F_serratus_M_contig11_909_1, F_serratus_M_contig42_12966_1, F_serratus_M_contig311_10082_1, F_serratus_M_contig662_17611_1, F_serratus_M_contig2381_7567_1, F_serratus_M_contig773_18994_1, F_serratus_M_contig195_5693_1, F_serratus_M_contig871_20079_1, F_serratus_M_contig2835_9133_1, F_serratus_M_contig3073_9927_1, F_serratus_M_contig968_20996_1, F_serratus_M_contig341_10948_1, F_serratus_M_contig373_11817_1, F_serratus_M_contig36_11508_1, F_serratus_M_contig373_11816_1, F_serratus_M_contig358_11442_1, F_serratus_M_contig4386_13417_1, F_serratus_M_contig656_17524_1, F_serratus_M_contig1654_4297_1, F_serratus_M_contig864_20020_1, F_serratus_M_contig4857_14484_1, F_serratus_M_contig6552_17519_1, F_serratus_M_contig7144_18359_1, F_serratus_M_contig5143_15091_1, F_serratus_M_contig571_16101_1, F_serratus_M_contig280_8993_1, F_serratus_M_contig15_3433_1, F_serratus_M_contig355_11377_1, F_serratus_M_contig1866_5313_1